Path2Models BMID000000141856: Fluorobenzoate degradation
Organism: Brachypodium distachyon
1 reaction and 2 genes.
The model assigns no subsystems; reactions are grouped by the KEGG pathway of their KEGG reaction, so a group may be only a fragment of its pathway. Arrows are two-way because the pipeline did not curate directions.

- H2O + 4-Fluoromuconolactone <=> 2 H(+) + maleylacetate + fluoride in the intracellular. 4-fluoromuconolactone lactonohydrolase (EC 3.1.1.45), encoded by LOC100822628 or LOC100844573. KEGG R08121.

Genes: LOC100822628, LOC100844573